Glutathione metabolism in unclassified Megasphaera (metagenomic species pangenome msp_2066)
Subsystem of Gut microbiome atlas model msp_2066, a genome-scale metabolic model of unclassified Megasphaera (metagenomic species pangenome msp_2066). It holds 5 reactions.
The model file names no subsystems; reactions are grouped by the subsystem or pathway that their identifiers have in BiGG, VMH, KEGG or MetaCyc, so a group may be only a fragment of its pathway.

1. glutathione hydralase (periplasmic), EC 2.3.2.2, 3.4.11.4
   H2O + GSH <-> L-Glutamate + Cys-Gly  (cytosol)

2. membrane alanyl aminopeptidase, EC 3.4.11.2, 3.4.11.1, 3.4.11.23, 3.4.13.3
   H2O + Cys-Gly <-> Glycine + L-Cysteine  (cytosol)

3. S-adenosylmethioninamine:cadaverine 3-aminopropyltransferase, EC 2.5.1.16
   S-Adenosylmethioninamine + Cadaverine -> H+ + 5-Methylthioadenosine + Aminopropylcadaverine  (cytosol)

4. 2'-deoxyribonucleoside-diphosphate:tryparedoxin-disulfide, EC 1.17.4.1
   H2O + 2'-Deoxyribonucleoside diphosphate + Tryparedoxin disulfide -> 2 H+ + Ribonucleoside diphosphate + Tryparedoxin  (cytosol)

5. 2'-deoxyribonucleoside-diphosphate:trypanothione-disulfide, EC 1.17.4.1
   TSH + Ribonucleoside diphosphate -> H2O + TSST + 2'-Deoxyribonucleoside diphosphate  (cytosol)